SapurV1A.0033s0230 targets
Salix purpurea, PlantRegMap

Method: promoter motif matches that lie in conserved elements or pass the FunTFBS conservation filter

Targets with a functional binding site (FunTFBS) (74):
SapurV1A.0299s0120, SapurV1A.0032s0320, SapurV1A.0014s1210, SapurV1A.0188s0520, SapurV1A.0008s0280, SapurV1A.0703s0070, SapurV1A.0057s0480, SapurV1A.2217s0040, SapurV1A.0420s0180, SapurV1A.0513s0010, SapurV1A.1340s0030, SapurV1A.0304s0160, SapurV1A.0612s0050, SapurV1A.0632s0120, SapurV1A.2658s0010, SapurV1A.0208s0230, SapurV1A.0014s0700, SapurV1A.0407s0230, SapurV1A.1037s0080, SapurV1A.0033s0340, SapurV1A.1897s0040, SapurV1A.0022s0040, SapurV1A.0124s0430, SapurV1A.0601s0130, SapurV1A.3600s0010,
SapurV1A.0013s0500, SapurV1A.0163s0380, SapurV1A.0271s0010, SapurV1A.0233s0120, SapurV1A.1616s0040, SapurV1A.1098s0050, SapurV1A.1133s0030, SapurV1A.0307s0160, SapurV1A.0128s0220, SapurV1A.0420s0210, SapurV1A.2600s0030, SapurV1A.0242s0040, SapurV1A.0153s0580, SapurV1A.3074s0010, SapurV1A.0729s0050, SapurV1A.0933s0090, SapurV1A.3456s0020, SapurV1A.0857s0010, SapurV1A.3069s0020, SapurV1A.0688s0090, SapurV1A.0528s0030, SapurV1A.0047s0070, SapurV1A.0006s0980, SapurV1A.0504s0010, SapurV1A.0087s0240,
SapurV1A.1980s0010, SapurV1A.0764s0030, SapurV1A.1099s0070, SapurV1A.0006s0450, SapurV1A.0055s0380, SapurV1A.0921s0080, SapurV1A.0011s0310, SapurV1A.0249s0210, SapurV1A.0673s0140, SapurV1A.0393s0120, SapurV1A.2866s0010, SapurV1A.0264s0240, SapurV1A.0792s0020, SapurV1A.0432s0100, SapurV1A.0192s0020, SapurV1A.2567s0010, SapurV1A.0882s0020, SapurV1A.0125s0180, SapurV1A.0133s0110, SapurV1A.0114s0290, SapurV1A.1790s0010, SapurV1A.0391s0260, SapurV1A.0598s0030, SapurV1A.0475s0030

Targets with a motif in a conserved element (177):
SapurV1A.3592s0010, SapurV1A.0162s0340, SapurV1A.1557s0040, SapurV1A.0059s0270, SapurV1A.0430s0140, SapurV1A.1265s0070, SapurV1A.0384s0110, SapurV1A.3675s0030, SapurV1A.0460s0090, SapurV1A.0188s0100, SapurV1A.0394s0220, SapurV1A.0052s0080, SapurV1A.0266s0460, SapurV1A.0096s0310, SapurV1A.0515s0060, SapurV1A.4223s0010, SapurV1A.0320s0070, SapurV1A.0043s0410, SapurV1A.1817s0020, SapurV1A.1162s0120, SapurV1A.0413s0150, SapurV1A.1205s0060, SapurV1A.0032s0170, SapurV1A.2136s0020, SapurV1A.0021s0870,
SapurV1A.1464s0040, SapurV1A.0449s0370, SapurV1A.2632s0020, SapurV1A.0031s0110, SapurV1A.1977s0010, SapurV1A.0205s0250, SapurV1A.1523s0020, SapurV1A.1044s0210, SapurV1A.0094s0240, SapurV1A.0073s0440, SapurV1A.0585s0090, SapurV1A.0196s0400, SapurV1A.0392s0060, SapurV1A.0019s0030, SapurV1A.0018s0190, SapurV1A.0206s0420, SapurV1A.0762s0010, SapurV1A.0086s0150, SapurV1A.1252s0020, SapurV1A.0621s0130, SapurV1A.0115s0030, SapurV1A.0863s0070, SapurV1A.0239s0380, SapurV1A.0008s0820, SapurV1A.0920s0070,
SapurV1A.0447s0150, SapurV1A.1251s0050, SapurV1A.0036s0780, SapurV1A.0365s0010, SapurV1A.0816s0080, SapurV1A.0389s0020, SapurV1A.2415s0010, SapurV1A.3518s0010, SapurV1A.1473s0020, SapurV1A.0378s0180, SapurV1A.0689s0100, SapurV1A.0130s0430, SapurV1A.0072s0230, SapurV1A.0280s0010, SapurV1A.0060s0520, SapurV1A.0108s0150, SapurV1A.0502s0050, SapurV1A.0289s0180, SapurV1A.0450s0190, SapurV1A.0648s0050, SapurV1A.0123s0220, SapurV1A.0119s0040, SapurV1A.2217s0020, SapurV1A.0218s0140, SapurV1A.0016s0410,
SapurV1A.0737s0060, SapurV1A.0554s0060, SapurV1A.0928s0030, SapurV1A.1369s0030, SapurV1A.0162s0220, SapurV1A.0419s0060, SapurV1A.2097s0020, SapurV1A.0661s0150, SapurV1A.0065s0280, SapurV1A.3334s0020, SapurV1A.0019s1150, SapurV1A.1463s0030, SapurV1A.0568s0020, SapurV1A.2369s0050, SapurV1A.0289s0270, SapurV1A.0367s0350, SapurV1A.1319s0050, SapurV1A.0390s0300, SapurV1A.0196s0370, SapurV1A.0705s0070, SapurV1A.3252s0010, SapurV1A.1207s0060, SapurV1A.2969s0010, SapurV1A.0198s0350, SapurV1A.0181s0160,
SapurV1A.0054s0580, SapurV1A.0025s0300, SapurV1A.2486s0010, SapurV1A.0107s0010, SapurV1A.1519s0010, SapurV1A.0084s0420, SapurV1A.0036s0790, SapurV1A.0429s0370, SapurV1A.1519s0060, SapurV1A.0752s0130, SapurV1A.0100s0130, SapurV1A.1135s0090, SapurV1A.0336s0100, SapurV1A.0542s0200, SapurV1A.0293s0150, SapurV1A.0054s0270, SapurV1A.0176s0230, SapurV1A.0719s0040, SapurV1A.0779s0120, SapurV1A.0047s0110, SapurV1A.0226s0290, SapurV1A.0018s0910, SapurV1A.0003s0500, SapurV1A.0005s1100, SapurV1A.4011s0020,
SapurV1A.0878s0100, SapurV1A.0105s0020, SapurV1A.0395s0080, SapurV1A.0163s0060, SapurV1A.0035s0090, SapurV1A.0379s0020, SapurV1A.1096s0080, SapurV1A.0326s0340, SapurV1A.2317s0030, SapurV1A.2188s0040, SapurV1A.0117s0310, SapurV1A.0970s0120, SapurV1A.0419s0320, SapurV1A.0264s0260, SapurV1A.0502s0190, SapurV1A.0202s0300, SapurV1A.0010s0590, SapurV1A.0079s0160, SapurV1A.1241s0090, SapurV1A.0573s0070, SapurV1A.0135s0330, SapurV1A.0169s0130, SapurV1A.0021s0050, SapurV1A.0001s1940, SapurV1A.0130s0320,
SapurV1A.0150s0330, SapurV1A.0258s0230, SapurV1A.0198s0340, SapurV1A.0643s0060, SapurV1A.0043s0780, SapurV1A.0014s0880, SapurV1A.0240s0080, SapurV1A.0142s0280, SapurV1A.0152s0550, SapurV1A.0104s0150, SapurV1A.0240s0090, SapurV1A.1806s0020, SapurV1A.1275s0040, SapurV1A.0042s0160, SapurV1A.2925s0010, SapurV1A.0002s0590, SapurV1A.0676s0060, SapurV1A.0329s0150, SapurV1A.0012s0410, SapurV1A.0118s0540, SapurV1A.0200s0050, SapurV1A.0003s0870, SapurV1A.0083s0060, SapurV1A.3401s0030, SapurV1A.0197s0160,
SapurV1A.0575s0020, SapurV1A.0961s0030
